Fatty acid beta-oxidation in Penicillium oxalicum 114-2

Class: Lipid metabolism. Proteins placed by automatic annotation (unreviewed entries).

Member: enoyl-CoA hydratase 2 (EC 4.2.1.119); (3R)-hydroxyacyl-CoA dehydrogenase (EC 1.1.1.n12). Genes: PDE_05675 (S8AWP8)
  a (3R)-3-hydroxyacyl-CoA = a (2E)-enoyl-CoA + H2O [RHEA:26526]
  a (3R)-3-hydroxyacyl-CoA + NAD(+) = a 3-oxoacyl-CoA + NADH + H(+) [RHEA:32711]
Other members. Genes: PDE_02094 (S7ZEP2)
